# Enzyme classification > EC_3 hydrolases > EC_3.2 glycosylase

Organism: Medicago truncatula
Source: MapMan bin assignment (PLAZA 5.0)

Genes assigned to this bin (219):
Medtr6g088885, Medtr5g090160, Medtr7g033860, Medtr3g098650, Medtr1g052430, Medtr4g066280, Medtr3g449590, Medtr4g015420, Medtr4g015460, Medtr7g026340, Medtr2g103830, Medtr4g116990, Medtr3g031770, Medtr8g010110, Medtr6g069140, Medtr4g076440, Medtr5g034090, Medtr4g066330, Medtr7g086010, Medtr5g015720, Medtr3g110280, Medtr4g117030, Medtr1g013150, Medtr4g023000, Medtr5g044000,
Medtr0110s0040, Medtr4g052970, Medtr5g022590, Medtr8g010050, Medtr2g100040, Medtr3g026280, Medtr3g116510, Medtr4g120730, Medtr1g053320, Medtr2g034470, Medtr4g036775, Medtr3g110320, Medtr4g034020, Medtr1g015920, Medtr7g110710, Medtr4g066580, Medtr4g124980, Medtr0110s0030, Medtr6g086625, Medtr3g033810, Medtr3g080410, Medtr5g069800, Medtr3g054320, Medtr6g086575, Medtr5g097860,
Medtr7g056747, Medtr7g081370, Medtr1g086390, Medtr7g068900, Medtr4g120320, Medtr4g114850, Medtr4g119775, Medtr8g010040, Medtr7g072390, Medtr5g069740, Medtr8g075330, Medtr4g066630, Medtr8g012400, Medtr8g010090, Medtr3g028720, Medtr5g081720, Medtr3g084360, Medtr4g076450, Medtr2g098790, Medtr4g117020, Medtr5g043350, Medtr3g026620, Medtr7g035415, Medtr1g099850, Medtr4g076470,
Medtr4g076570, Medtr7g081350, Medtr2g019345, Medtr2g098540, Medtr6g028080, Medtr6g078180, Medtr3g438050, Medtr1g022160, Medtr2g029170, Medtr4g116920, Medtr8g031180, Medtr1g102230, Medtr5g085580, Medtr4g126330, Medtr7g090870, Medtr4g066240, Medtr8g077320, Medtr3g033790, Medtr6g078330, Medtr3g079750, Medtr3g084380, Medtr8g010080, Medtr2g027560, Medtr1g082890, Medtr4g083660,
Medtr4g036680, Medtr8g102340, Medtr4g117000, Medtr6g477770, Medtr1g077480, Medtr7g091840, Medtr7g085390, Medtr5g068740, Medtr2g095700, Medtr4g066340, Medtr7g073650, Medtr3g108600, Medtr1g010120, Medtr1g100060, Medtr2g058640, Medtr4g084050, Medtr4g066590, Medtr2g086530, Medtr4g094715, Medtr1g013740, Medtr8g098840, Medtr8g030930, Medtr7g051650, Medtr8g099775, Medtr7g051610,
Medtr3g026400, Medtr2g049400, Medtr4g083000, Medtr5g063430, Medtr2g042740, Medtr3g094160, Medtr7g078680, Medtr6g028090, Medtr8g007320, Medtr1g088160, Medtr7g072370, Medtr2g043200, Medtr5g069850, Medtr1g013730, Medtr7g068910, Medtr4g076490, Medtr4g076255, Medtr4g081530, Medtr2g058840, Medtr4g016920, Medtr8g010070, Medtr4g112025, Medtr4g083500, Medtr6g028100, Medtr6g028110,
Medtr2g103650, Medtr7g051510, Medtr6g477780, Medtr8g009810, Medtr1g088630, Medtr6g078380, Medtr4g117040, Medtr0157s0060, Medtr1g086030, Medtr4g124440, Medtr4g066640, Medtr4g010200, Medtr8g065030, Medtr2g103410, Medtr8g471000, Medtr8g028725, Medtr0110s0020, Medtr6g078450, Medtr7g053500, Medtr1g015940, Medtr4g134280, Medtr1g100050, Medtr0108s0030, Medtr7g088550, Medtr3g462820,
Medtr3g095050, Medtr5g071520, Medtr2g030000, Medtr4g076500, Medtr4g076430, Medtr2g435340, Medtr1g100040, Medtr7g113910, Medtr7g084030, Medtr7g086030, Medtr8g065010, Medtr5g026610, Medtr8g008700, Medtr4g088155, Medtr1g078410, Medtr6g032820, Medtr8g092070, Medtr3g096330, Medtr7g073640, Medtr1g056640, Medtr7g092470, Medtr1g007810, Medtr8g038650, Medtr1g077520, Medtr6g048610,
Medtr2g034440, Medtr8g008765, Medtr4g084480, Medtr4g066210, Medtr6g028120, Medtr7g113570, Medtr2g058670, Medtr7g110050, Medtr7g072360, Medtr1g012390, Medtr2g034480, Medtr4g069940, Medtr4g067040, Medtr1g088610, Medtr2g032710, Medtr1g084820, Medtr2g435640, Medtr7g084040, Medtr2g098520

Identifier: 50.3.2
Parent bin: Enzyme classification > EC_3 hydrolases
